EMBL GEMs Carnobacterium divergens DSM 20623 66: Tyrosine, Tryptophan, and Phenylalanine Metabolism
Organism: Carnobacterium divergens DSM 20623 66
13 reactions and 13 genes.
The model file names no subsystems; reactions are grouped by the subsystem or pathway that their identifiers have in BiGG, VMH, KEGG or MetaCyc, so a group may be only a fragment of its pathway.

reaction | equation | compartment | EC | gene rule | PMID
3-deoxy-D-arabino-heptulosonate 7-phosphate synthetase | D-Erythrose 4-phosphate + H2O + Phosphoenolpyruvate -> 2-Dehydro-3-deoxy-D-arabino-heptonate 7-phosphate + Phosphate | cytosol | 2.5.1.54 | aroF | -
3-dehydroquinate synthase | 2-Dehydro-3-deoxy-D-arabino-heptonate 7-phosphate -> 3-Dehydroquinate + Phosphate | cytosol | 4.2.3.4 | aroB | -
3-dehydroquinate dehydratase, irreversible | 3-Dehydroquinate -> 3-Dehydroshikimate + H2O | cytosol | 4.2.1.10 | aroD | -
Shikimate dehydrogenase | 3-Dehydroshikimate + H+ + NADPH <-> NADP+ + Shikimate | cytosol | 1.1.1.282 | DY202_RS02055 | -
Shikimate kinase | ATP + Shikimate -> ADP + H+ + Shikimate 5-phosphate | cytosol | 2.7.1.71 | DY202_RS12085 | -
3-phosphoshikimate 1-carboxyvinyltransferase | Phosphoenolpyruvate + Shikimate 5-phosphate <-> 5-O-(1-Carboxyvinyl)-3-phosphoshikimate + Phosphate | cytosol | 2.5.1.19 | aroA | -
Chorismate synthase | 5-O-(1-Carboxyvinyl)-3-phosphoshikimate -> Chorismate + Phosphate | cytosol | 4.2.3.5 | aroC | -
Chorismate mutase | Chorismate -> Prephenate | cytosol | 5.4.99.5 | aroF or DY202_RS12050 | -
Prephenate dehydrogenase | NAD+ + Prephenate -> 3-(4-Hydroxyphenyl)pyruvate + CO2 + NADH | cytosol | 1.3.1.12 | DY202_RS12095 | -
Tyrosine transaminase | 2-Oxoglutarate + L-Tyrosine <-> 3-(4-Hydroxyphenyl)pyruvate + L-Glutamate | cytosol | 2.6.1.1, 2.6.1.5, 2.6.1.57 | DY202_RS05425 or WP_081890709.1 | -
Phenylalanine transaminase | 2-Oxoglutarate + L-Phenylalanine <-> L-Glutamate + Phenylpyruvate | cytosol | 2.6.1.9 | DY202_RS05425 or WP_081890709.1 | -
Prephenate dehydratase | H+ + Prephenate -> CO2 + H2O + Phenylpyruvate | cytosol | 4.2.1.91 | DY202_RS12050 or pheA | -
Indole 3 pyruvate decarboxylase | H+ + Indolepyruvate <-> CO2 + Indole 3 acetaldehyde | cytosol | 4.1.1.74 | DY202_RS01630 | -